ROS detoxification in Corynebacterium propinquum DSM 44285
Subsystem of AGORA2 Corynebacterium propinquum DSM 44285, a genome-scale metabolic model of Corynebacterium propinquum DSM 44285, version 2.01. It holds 3 reactions and 4 genes.

1. Superoxide Dismutase, EC 1.15.1.1
   2 H+ + 2 superoxide -> Hydrogen peroxide + O2  (cytosol)
   Genes: g.29586.CDS.2038

2. hydrogen peroxide reductase (thioredoxin), EC 1.11.1.7
   Hydrogen peroxide + Reduced thioredoxin -> 2 H2O + Oxidized thioredoxin  (cytosol)
   Genes: g.29586.CDS.1215 or g.29586.CDS.1736

3. Hydrogen-Peroxide:Hydrogen-Peroxide Oxidoreductase Ec:1.11.1.6
   2 Hydrogen peroxide -> 2 H2O + O2  (cytosol)
   Genes: g.29586.CDS.1017 or g.29586.CDS.1017

Genes: g.29586.CDS.2038, g.29586.CDS.1215, g.29586.CDS.1736, g.29586.CDS.1017